Pathway: Mycolic acid biosynthesis - Petrimonas sp. IBARAKI
KEGG pathway pet00074
Organism: Petrimonas sp. IBARAKI (Prokaryotes > Bacteria > Bacteroidota > Petrimonas)
Genes are placed on KEGG's reference pathway by orthology. The organism may not use every step.
Only part of this genome's gene assignments is listed here.
Class: Metabolism > Lipid metabolism

Reactions
- Malonyl-CoA + Acyl-carrier protein => Malonyl-[acyl-carrier protein]. Malonyl-CoA + Acyl-carrier protein <=> CoA + Malonyl-[acyl-carrier protein] (R01626, EC 2.3.1.39). Catalysed by [acyl-carrier-protein] S-malonyltransferase: PEIBARAKI_6190.
